Organism: Saccharomyces cerevisiae S288C

Components:
TEF1 (Elongation factor 1-alpha, UniProt P02994)
SCP160 (Protein SCP160, UniProt P06105)
YEF3 (Elongation factor 3A, UniProt P16521)
CAM1 (Elongation factor 1-gamma 1, UniProt P29547)
EFB1 (Elongation factor 1-beta, UniProt P32471)
ZUO1 (Zuotin, UniProt P32527)
TMA19 (Translationally-controlled tumor protein homolog, UniProt P35691)
TEF4 (Elongation factor 1-gamma 2, UniProt P36008)
SSZ1 (Ribosome-associated complex subunit SSZ1, UniProt P38788)
GUS1 (Glutamate--tRNA ligase, cytoplasmic, UniProt P46655)

Evidence: machine learning method evidence used in automatic assertion (ECO:0008004)

Complex: Predicted complex CAM1-EFB1-GUS1-SCP160 and others
Complex Portal accession: CPX-27956